Organism: Solanum lycopersicum
Source: MapMan bin assignment (MapMan store resource 539)

Genes assigned to this bin (1):
- LOC101268785 (dihydroorotate dehydrogenase (quinone), mitochondrial)

MapMan bin: Nucleotide metabolism > pyrimidines > de novo biosynthesis > dihydroorotate dehydrogenase (PYRD)
Identifier: 6.2.1.4
Parent bin: Nucleotide metabolism > pyrimidines > de novo biosynthesis
